Valine, leucine and isoleucine biosynthesis - Streptomyces bathyalis
KEGG pathway sbat00290
Organism: Streptomyces bathyalis (Prokaryotes > Bacteria > Actinomycetota > Streptomyces)
Genes are placed on KEGG's reference pathway by orthology. The organism may not use every step.
Class: Metabolism > Amino acid metabolism

## Valine/isoleucine biosynthesis, pyruvate => valine / 2-oxobutanoate => isoleucine (module M00019, complete in this genome)
1. Pyruvate => (S)-2-Acetolactate. (S)-2-Acetolactate + CO2 <=> 2 Pyruvate (R00226, EC 2.2.1.6). Catalysed by acetolactate synthase I/II/III large subunit: G4Z16_01560, G4Z16_01630, G4Z16_07725, G4Z16_08340, G4Z16_09765; acetolactate synthase I/III small subunit: ilvN (G4Z16_08335).
2. (S)-2-Acetolactate <=> 3-Hydroxy-3-methyl-2-oxobutanoic acid (R05071, EC 1.1.1.86). Catalysed by ketol-acid reductoisomerase: ilvC (G4Z16_08330).
3. 3-Hydroxy-3-methyl-2-oxobutanoic acid <=> (R)-2,3-Dihydroxy-3-methylbutanoate. (R)-2,3-Dihydroxy-3-methylbutanoate + NADP+ <=> 3-Hydroxy-3-methyl-2-oxobutanoic acid + NADPH + H+ (R04440, EC 1.1.1.86). Catalysed by ketol-acid reductoisomerase: ilvC.
Alternative to steps 2-3: (S)-2-Acetolactate => (R)-2,3-Dihydroxy-3-methylbutanoate. (R)-2,3-Dihydroxy-3-methylbutanoate + NADP+ <=> (S)-2-Acetolactate + NADPH + H+ (R04439, EC 1.1.1.86). Catalysed by ketol-acid reductoisomerase: ilvC.
4. (R)-2,3-Dihydroxy-3-methylbutanoate => 3-Methyl-2-oxobutanoic acid. (R)-2,3-Dihydroxy-3-methylbutanoate <=> 3-Methyl-2-oxobutanoic acid + H2O (R04441, EC 4.2.1.9). Catalysed by dihydroxy-acid dehydratase: ilvD (G4Z16_13280), G4Z16_28470.
5. 3-Methyl-2-oxobutanoic acid => L-Valine. L-Valine + 2-Oxoglutarate <=> 3-Methyl-2-oxobutanoic acid + L-Glutamate (R01214, EC 2.6.1.42). Catalysed by branched-chain amino acid aminotransferase: ilvE (G4Z16_01640), G4Z16_08245, G4Z16_29190.
6. New starting compound: 2-Oxobutanoate => (S)-2-Aceto-2-hydroxybutanoate. Pyruvate + 2-Oxobutanoate <=> (S)-2-Aceto-2-hydroxybutanoate + CO2 (R08648, EC 2.2.1.6). Catalysed by acetolactate synthase I/II/III large subunit: G4Z16_01560, G4Z16_01630, G4Z16_07725, G4Z16_08340, G4Z16_09765; acetolactate synthase I/III small subunit: ilvN.
7. (S)-2-Aceto-2-hydroxybutanoate <=> (R)-3-Hydroxy-3-methyl-2-oxopentanoate (R05069, EC 1.1.1.86). Catalysed by ketol-acid reductoisomerase: ilvC.
8. (R)-3-Hydroxy-3-methyl-2-oxopentanoate <=> (R)-2,3-Dihydroxy-3-methylpentanoate. (R)-2,3-Dihydroxy-3-methylpentanoate + NADP+ <=> (R)-3-Hydroxy-3-methyl-2-oxopentanoate + NADPH + H+ (R05068, EC 1.1.1.86). Catalysed by ketol-acid reductoisomerase: ilvC.
9. (R)-2,3-Dihydroxy-3-methylpentanoate => (S)-3-Methyl-2-oxopentanoic acid. (R)-2,3-Dihydroxy-3-methylpentanoate <=> (S)-3-Methyl-2-oxopentanoic acid + H2O (R05070, EC 4.2.1.9). Catalysed by dihydroxy-acid dehydratase: ilvD, G4Z16_28470.
10. (S)-3-Methyl-2-oxopentanoic acid => L-Isoleucine. L-Isoleucine + 2-Oxoglutarate <=> (S)-3-Methyl-2-oxopentanoic acid + L-Glutamate (R02199, EC 2.6.1.42). Catalysed by branched-chain amino acid aminotransferase: ilvE, G4Z16_08245, G4Z16_29190.

## Leucine biosynthesis, 2-oxoisovalerate => 2-oxoisocaproate (module M00432, complete in this genome)
1. 3-Methyl-2-oxobutanoic acid + Acetyl-CoA => alpha-Isopropylmalate. alpha-Isopropylmalate + CoA <=> Acetyl-CoA + 3-Methyl-2-oxobutanoic acid + H2O (R01213, EC 2.3.3.13). Catalysed by 2-isopropylmalate synthase: G4Z16_08240, leuA (G4Z16_23995).
2. alpha-Isopropylmalate <=> (2R,3S)-3-Isopropylmalate. alpha-Isopropylmalate <=> 2-Isopropylmaleate + H2O (R03968, EC 4.2.1.33). Catalysed by 3-isopropylmalate/(R)-2-methylmalate dehydratase large subunit: leuC (G4Z16_08130), leuC (G4Z16_23090); 3-isopropylmalate/(R)-2-methylmalate dehydratase small subunit: leuD (G4Z16_08125), leuD (G4Z16_23095). Then: (2R,3S)-3-Isopropylmalate <=> 2-Isopropylmaleate + H2O (R04001, EC 4.2.1.33). Catalysed by 3-isopropylmalate/(R)-2-methylmalate dehydratase large subunit: leuC; 3-isopropylmalate/(R)-2-methylmalate dehydratase small subunit: leuD.
3. (2R,3S)-3-Isopropylmalate => 4-Methyl-2-oxopentanoate. (2R,3S)-3-Isopropylmalate + NAD+ <=> (2S)-2-Isopropyl-3-oxosuccinate + NADH + H+ (R04426, EC 1.1.1.85). Catalysed by 3-isopropylmalate dehydrogenase: G4Z16_08250, G4Z16_15115, leuB (G4Z16_23075). Then: 4-Methyl-2-oxopentanoate + CO2 <=> (2S)-2-Isopropyl-3-oxosuccinate (R01652). Non-enzymatic.

## Isoleucine biosynthesis, pyruvate => 2-oxobutanoate (module M00535, partly present)
1. Pyruvate => (R)-2-Methylmalate. Reaction R07399. No gene is listed for this step.
2. (R)-2-Methylmalate => 2-Methylmaleate. (R)-2-Methylmalate <=> 2-Methylmaleate + H2O (R03896, EC 4.2.1.35). Catalysed by 3-isopropylmalate/(R)-2-methylmalate dehydratase large subunit: leuC; 3-isopropylmalate/(R)-2-methylmalate dehydratase small subunit: leuD.
3. 2-Methylmaleate => D-erythro-3-Methylmalate. 2-Methylmaleate + H2O <=> D-erythro-3-Methylmalate (R03898, EC 4.2.1.35). Catalysed by 3-isopropylmalate/(R)-2-methylmalate dehydratase large subunit: leuC; 3-isopropylmalate/(R)-2-methylmalate dehydratase small subunit: leuD.
4. D-erythro-3-Methylmalate => 2-Oxobutanoate. 2-Oxobutanoate + CO2 + NADH + H+ <=> D-erythro-3-Methylmalate + NAD+ (R00994, EC 1.1.1.85). Catalysed by 3-isopropylmalate dehydrogenase: G4Z16_08250, G4Z16_15115, leuB.

## Further reactions
L-Threonine => 2-Oxobutanoate. L-Threonine <=> 2-Oxobutanoate + Ammonia (R00996, EC 4.3.1.19). Catalysed by threonine dehydratase: G4Z16_10925.
3-Methyl-2-oxobutanoic acid <=> L-Valine. L-Valine + Pyruvate <=> 3-Methyl-2-oxobutanoic acid + L-Alanine (R01215, EC 2.6.1.66). Catalysed by alanine-synthesizing transaminase: G4Z16_10880.
L-Leucine <=> 4-Methyl-2-oxopentanoate. L-Leucine + 2-Oxoglutarate <=> 4-Methyl-2-oxopentanoate + L-Glutamate (R01090, EC 2.6.1.42). Catalysed by branched-chain amino acid aminotransferase: ilvE, G4Z16_08245, G4Z16_29190.

## Modules complete in this genome
Valine/isoleucine biosynthesis, pyruvate => valine / 2-oxobutanoate => isoleucine (M00019)
Isoleucine biosynthesis, threonine => 2-oxobutanoate => isoleucine (M00570)
Leucine biosynthesis, 2-oxoisovalerate => 2-oxoisocaproate (M00432)
